A KEGG organism pathway
Organism: Pseudomonas silesiensis (Prokaryotes > Bacteria > other Gammaproteobacteria > Pseudomonas)
Projected from a reference pathway through KEGG orthologs, so not all of it need apply to this organism.

Reactions:
  Trinitrotoluene => 4-Hydroxylamino-2,6-dinitrotoluene. Trinitrotoluene + 2 NADPH + 2 H+ <=> 4-Hydroxylamino-2,6-dinitrotoluene + 2 NADP+ + H2O (R08014, EC 1.-.-.-). Catalysed by N-ethylmaleimide reductase: PMA3_11670, PMA3_18795.
  Trinitrotoluene => 4-Hydroxylamino-2,6-dinitrotoluene. Trinitrotoluene + 2 NADH + 2 H+ <=> 4-Hydroxylamino-2,6-dinitrotoluene + 2 NAD+ + H2O (R08017, EC 1.-.-.-). Catalysed by N-ethylmaleimide reductase: PMA3_11670, PMA3_18795.
  Trinitrotoluene => 2-Hydroxylamino-4,6-dinitrotoluene. Trinitrotoluene + 2 NADH + 2 H+ <=> 2-Hydroxylamino-4,6-dinitrotoluene + 2 NAD+ + H2O (R08042, EC 1.-.-.-). Catalysed by N-ethylmaleimide reductase: PMA3_11670, PMA3_18795.

This pathway is Nitrotoluene degradation - Pseudomonas silesiensis.
KEGG pathway psil00633
Class: Metabolism > Xenobiotics biodegradation and metabolism
